One subsystem of 10181 (GEMsforTrophicLevels), a genome-scale metabolic model of Heterocephalus glaber: 65 reactions and 30 genes.

reaction | equation | compartment | EC | gene rule | PMID
HMR_3925 | dihydrobiopterin + H+ + NADH <=> NAD+ + tetrahydrobiopterin | cytosol | 1.5.1.34 | Qdpr | 7317032
HMR_4654 | folate + NADH <=> dihydrofolate + NAD+ | cytosol | 1.5.1.3 | Dhfr | 15153070, 1631094, 6882460
HMR_4332 | dihydrofolate + H+ + NADH <=> NAD+ + THF | cytosol | 1.5.1.3 | Dhfr | 15153070, 1631094, 6882460
HMR_3972 | formaldehyde + THF => 5,10-methylene-THF + H2O | cytosol | - | - | -
HMR_4442 | 5,10-methenyl-THF + NADPH <=> 5,10-methylene-THF + NADP+ | cytosol | 1.5.1.5 | Mthfd1 | 12937168, 14597174, 15033905, 16171773, 23838, 3053686, 8218174
HMR_4446 | 5,10-methylene-THF + 2 H+ + NADPH => 5-methyl-THF + NADP+ | cytosol | 1.5.1.20 | Mthfr | 7920641
HMR_4448 | 5,10-methylene-THF + 2 H+ + NADH => 5-methyl-THF + NAD+ | cytosol | 1.5.1.20 | Mthfr | 1119805, 2383427
HMR_8144 | 5,10-methenyl-THF + NADH <=> 5,10-methylene-THF + NAD+ | cytosol | 1.5.1.5 | Mthfd1 | -
HMR_4333 | dihydrofolate + H+ + NADPH <=> NADP+ + THF | cytosol | 1.5.1.3 | Dhfr | 15153070, 16171773, 1631094, 6882460, 962851
HMR_4338 | ATP + formate + THF => 10-formyl-THF + ADP + Pi | cytosol | 3.5.4.9, 6.3.4.3 | Mthfd1 | 12024029, 16171773, 3053686
HMR_4336 | 10-formyl-THF + H2O + NADP+ => CO2 + H+ + NADPH + THF | cytosol | 1.5.1.6 | Aldh1l2 or Aldh1l1 | 10204077, 12065246, 2733692, 3196754
HMR_8108 | 4 ATP + 4 glutamate + THF => 4 ADP + 4 H+ + pentaglutamyl-folate(THF) + 4 Pi | cytosol | 6.3.2.17 | Fpgs | -
HMR_8109 | ATP + glutamate + pentaglutamyl-folate(THF) => ADP + H+ + hexaglutamyl-folate(THF) + Pi | cytosol | 6.3.2.17 | Fpgs | -
HMR_8110 | ATP + glutamate + hexaglutamyl-folate(THF) => ADP + H+ + heptaglutamyl-folate(THF) + Pi | cytosol | 6.3.2.17 | Fpgs | -
HMR_4503 | 10-formyl-THF + H+ <=> 5,10-methenyl-THF + H2O | cytosol | 3.5.4.9 | Mthfd1 | 12937168, 16171773, 3053686
HMR_3929 | 5,10-methenyl-THF + NH3 <=> 5-formiminotetrahydrofolate + H+ | cytosol | 4.3.1.4 | ENSHGLG00000015736 | 10673422, 10773664, 14697341, 15272307, 7050870
HMR_7908 | 10-formyl-THF + 4 ATP + 4 glutamate => 10-formyl-THF-glu(5) + 4 ADP + 4 H+ + 4 Pi | cytosol | 6.3.2.17 | Fpgs | -
HMR_7910 | 10-formyl-THF-glu(5) + ATP + glutamate => 10-formyl-THF-glu(6) + ADP + H+ + Pi | cytosol | 6.3.2.17 | Fpgs | -
HMR_7912 | 10-formyl-THF-glu(6) + ATP + glutamate => 10-formyl-THF-glu(7) + ADP + H+ + Pi | cytosol | 6.3.2.17 | Fpgs | -
HMR_4655 | folate + NADPH <=> dihydrofolate + NADP+ | cytosol | 1.5.1.3 | Dhfr | 15153070, 16171773, 1631094, 4396284, 6882460, 962851
HMR_8105 | 4 ATP + dihydrofolate + 4 glutamate => 4 ADP + 4 H+ + pentaglutamyl-folate(DHF) + 4 Pi | cytosol | 6.3.2.17 | Fpgs | -
HMR_8106 | ATP + glutamate + pentaglutamyl-folate(DHF) => ADP + H+ + hexaglutamyl-folate(DHF) + Pi | cytosol | 6.3.2.17 | Fpgs | -
HMR_8107 | ATP + glutamate + hexaglutamyl-folate(DHF) => ADP + H+ + heptaglutamyl-folate(DHF) + Pi | cytosol | 6.3.2.17 | Fpgs | -
HMR_4656 | folate + NADPH => dihydrofolate + NADP+ | mitochondria | 1.5.1.3 | Dhfr | 15153070, 16171773, 1631094, 4396284, 6882460, 962851
HMR_4335 | dihydrofolate + H+ + NADPH <=> NADP+ + THF | mitochondria | 1.5.1.3 | Dhfr | 15153070, 16171773, 1631094, 6882460, 962851
HMR_3923 | glycine + NAD+ + THF => 5,10-methylene-THF + CO2 + H+ + NADH + NH3 | mitochondria | 1.8.1.4, 2.1.2.10 | (Dld or ENSHGLG00000009802) and (ENSHGLG00000019326 or Gcsh or LOC101720613) and Gldc and Amt | 7916605
HMR_4440 | 5,10-methenyl-THF + NADH <=> 5,10-methylene-THF + NAD+ | mitochondria | 1.5.1.15 | Mthfd2 or Mthfd2l or ENSHGLG00000018404 or ENSHGLG00000019387 | 12024029, 1392622, 16171773, 3258307, 8218174
HMR_4444 | 5,10-methenyl-THF + NADPH <=> 5,10-methylene-THF + NADP+ | mitochondria | 1.5.1.5 | Mthfd2 or Mthfd1 or Mthfd1l or ENSHGLG00000018404 or ENSHGLG00000019387 | 12937168, 14597174, 15033905, 16171773, 23838, 3053686, 8218174
HMR_4340 | ATP + formate + THF => 10-formyl-THF + ADP + Pi | mitochondria | 3.5.4.9, 6.3.4.3 | Mthfd2 or Mthfd1l or Mthfd2l or ENSHGLG00000018404 or ENSHGLG00000019387 | 12024029, 16171773, 3053686
HMR_4505 | 10-formyl-THF + H+ <=> 5,10-methenyl-THF + H2O | mitochondria | 3.5.4.9 | Mthfd2 or Mthfd1l or Mthfd2l or ENSHGLG00000018404 or ENSHGLG00000019387 | 12937168, 16171773, 3053686
HMR_4665 | 5,10-methenyl-THF + H2O => 5-formyl-THF + H+ | mitochondria | 2.1.2.10 | (Dld or ENSHGLG00000009802) and (ENSHGLG00000019326 or Gcsh or LOC101720613) and Gldc and Amt | 7916605
HMR_4666 | 5-formyl-THF + ATP => 5,10-methenyl-THF + ADP + Pi | mitochondria | 6.3.3.2 | ENSHGLG00000000152 | 12207015, 12764149, 8522195
HMR_7909 | 10-formyl-THF + 4 ATP + 4 glutamate => 10-formyl-THF-glu(5) + 4 ADP + 4 H+ + 4 Pi | mitochondria | 6.3.2.17 | Fpgs | -
HMR_7911 | 10-formyl-THF-glu(5) + ATP + glutamate => 10-formyl-THF-glu(6) + ADP + H+ + Pi | mitochondria | 6.3.2.17 | Fpgs | -
HMR_7913 | 10-formyl-THF-glu(6) + ATP + glutamate => 10-formyl-THF-glu(7) + ADP + H+ + Pi | mitochondria | 6.3.2.17 | Fpgs | -
HMR_8115 | 4 ATP + 4 glutamate + THF => 4 ADP + 4 H+ + pentaglutamyl-folate(THF) + 4 Pi | mitochondria | 6.3.2.17 | Fpgs | -
HMR_8116 | ATP + glutamate + pentaglutamyl-folate(THF) => ADP + H+ + hexaglutamyl-folate(THF) + Pi | mitochondria | 6.3.2.17 | Fpgs | -
HMR_8117 | ATP + glutamate + hexaglutamyl-folate(THF) => ADP + H+ + heptaglutamyl-folate(THF) + Pi | mitochondria | 6.3.2.17 | Fpgs | -
HMR_8112 | 4 ATP + dihydrofolate + 4 glutamate => 4 ADP + 4 H+ + pentaglutamyl-folate(DHF) + 4 Pi | mitochondria | 6.3.2.17 | Fpgs | -
HMR_8113 | ATP + glutamate + pentaglutamyl-folate(DHF) => ADP + H+ + hexaglutamyl-folate(DHF) + Pi | mitochondria | 6.3.2.17 | Fpgs | -
HMR_8114 | ATP + glutamate + hexaglutamyl-folate(DHF) => ADP + H+ + heptaglutamyl-folate(DHF) + Pi | mitochondria | 6.3.2.17 | Fpgs | -
5-Formyltetrahydrofolate:L-Glutamate N-Formiminotransferase | 5-formyl-THF + glutamate => H+ + THF + N-formyl-L-glutamate | cytosol | 2.1.2.5 | ENSHGLG00000015736 | -
HMR_7145 | GTP + H2O => cPMP + PPi | cytosol | 4.1.99.18 | Mocs1 | -
HMR_7146 | cPMP + 7 H+ + 8 NADPH + 2 PAPS => 8 H2O + molybdopterin + 8 NADP+ + 2 PAP | cytosol | - | Mocs2 or ENSHGLG00000005989 or ENSHGLG00000008973 or ENSHGLG00000012147 or ENSHGLG00000014792 or ENSHGLG00000015131 | -
HMR_7147 | ATP + H+ + molybdopterin => adenylated molybdopterin + PPi | cytosol | 2.7.7.75 | Gphn | -
HMR_7922 | 10-formyl-THF-glu(7) + H2O => 10-formyl-THF-glu(6) + glutamate | extracellular | 3.4.19.9 | Ggh | -
HMR_7921 | 10-formyl-THF-glu(6) + H2O => 10-formyl-THF-glu(5) + glutamate | extracellular | 3.4.19.9 | Ggh | -
HMR_7920 | 10-formyl-THF-glu(5) + 4 H2O => 10-formyl-THF + 4 glutamate | extracellular | 3.4.19.9 | Ggh | -
HMR_7925 | 10-formyl-THF-glu(7) + H2O => 10-formyl-THF-glu(6) + glutamate | lysosome | 3.4.19.9 | Ggh | -
HMR_7919 | 10-formyl-THF-glu(6) + H2O => 10-formyl-THF-glu(5) + glutamate | lysosome | 3.4.19.9 | Ggh | -
HMR_7916 | 10-formyl-THF-glu(5) + 4 H2O => 10-formyl-THF + 4 glutamate | lysosome | 3.4.19.9 | Ggh | -
HMR_8139 | H2O + heptaglutamyl-folate(DHF) => glutamate + hexaglutamyl-folate(DHF) | extracellular | 3.4.19.9 | Ggh | -
HMR_8135 | H2O + hexaglutamyl-folate(DHF) => glutamate + pentaglutamyl-folate(DHF) | extracellular | 3.4.19.9 | Ggh | -
HMR_8129 | 4 H2O + pentaglutamyl-folate(DHF) => dihydrofolate + 4 glutamate | extracellular | 3.4.19.9 | Ggh | -
HMR_8140 | H2O + heptaglutamyl-folate(DHF) => glutamate + hexaglutamyl-folate(DHF) | lysosome | 3.4.19.9 | Ggh | -
HMR_8136 | H2O + hexaglutamyl-folate(DHF) => glutamate + pentaglutamyl-folate(DHF) | lysosome | 3.4.19.9 | Ggh | -
HMR_8130 | 4 H2O + pentaglutamyl-folate(DHF) => dihydrofolate + 4 glutamate | lysosome | 3.4.19.9 | Ggh | -
HMR_8141 | H2O + heptaglutamyl-folate(THF) => glutamate + hexaglutamyl-folate(THF) | extracellular | 3.4.19.9 | Ggh | -
HMR_8137 | H2O + hexaglutamyl-folate(THF) => glutamate + pentaglutamyl-folate(THF) | extracellular | 3.4.19.9 | Ggh | -
HMR_8132 | 4 H2O + pentaglutamyl-folate(THF) => 4 glutamate + THF | extracellular | 3.4.19.9 | Ggh | -
HMR_8142 | H2O + heptaglutamyl-folate(THF) => glutamate + hexaglutamyl-folate(THF) | lysosome | 3.4.19.9 | Ggh | -
HMR_8138 | H2O + hexaglutamyl-folate(THF) => glutamate + pentaglutamyl-folate(THF) | lysosome | 3.4.19.9 | Ggh | -
HMR_8133 | 4 H2O + pentaglutamyl-folate(THF) => 4 glutamate + THF | lysosome | 3.4.19.9 | Ggh | -
HMR_8143 | 5-formyl-THF + ATP => 5,10-methenyl-THF + ADP + Pi | cytosol | 6.3.3.2 | ENSHGLG00000000152 | -
HMR_8758 | formate + NAD+ => CO2 + NADH | cytosol | 1.5.1.6 | Aldh1l2 or Aldh1l1 | -

Genes: Dld, ENSHGLG00000009802, ENSHGLG00000019326, Gcsh, LOC101720613, Gldc, Amt, Qdpr, ENSHGLG00000015736, Dhfr, Aldh1l2, Aldh1l1, Mthfd1, Mthfd2, Mthfd1l, Mthfd2l, ENSHGLG00000018404, ENSHGLG00000019387, Mthfr, ENSHGLG00000000152, Mocs1, Mocs2, ENSHGLG00000005989, ENSHGLG00000008973, ENSHGLG00000012147, ENSHGLG00000014792, ENSHGLG00000015131, Gphn, Fpgs, Ggh

Subsystem: Folate metabolism